EMBL GEMs Micromonospora sediminicola DSM 45794: Fatty acid activation
Organism: Micromonospora sediminicola DSM 45794
6 reactions and 6 genes.
The model file names no subsystems; reactions are grouped by the subsystem or pathway that their identifiers have in BiGG, VMH, KEGG or MetaCyc, so a group may be only a fragment of its pathway.

1. Fatty acid  CoA ligase  hexadecanoate, EC 6.2.1.3
   ATP + Coenzyme A + Hexadecanoate (n-C16:0) -> AMP + Palmitoyl-CoA (n-C16:0CoA) + Diphosphate  (cytosol)
   Genes: WP_091569380.1 or WP_091573311.1 or WP_091573599.1 or WP_091574145.1 or WP_091576394.1 or WP_091577168.1

2. Fatty acid  CoA ligase  hexadecenoate
   ATP + Coenzyme A + Hexadecenoate (n-C16:1) -> AMP + Hexadecenoyl-CoA (n-C16:1CoA) + Diphosphate  (cytosol)
   Genes: WP_091569380.1 or WP_091573599.1 or WP_091576394.1

3. Fatty acid  CoA ligase  octadecanoate, EC 6.2.1.3
   ATP + Coenzyme A + Octadecanoate (n-C18:0) -> AMP + Diphosphate + Stearoyl-CoA (n-C18:0CoA)  (cytosol)
   Genes: WP_091573599.1

4. Fatty acid  CoA ligase  octadecenoate
   ATP + Coenzyme A + Octadecenoate (n-C18:1) -> AMP + Octadecenoyl-CoA (n-C18:1CoA) + Diphosphate  (cytosol)
   Genes: WP_091569380.1 or WP_091573599.1 or WP_091576394.1

5. Fatty-acid--CoA ligase
   ATP + Coenzyme A + Arachidic acid -> AMP + Diphosphate + Arachidyl coenzyme A  (cytosol)
   Genes: WP_091573599.1

6. Fatty-acid--CoA ligase (octanoate), EC 6.2.1.3
   ATP + Coenzyme A + Octanoate (n-C8:0) -> AMP + Octanoyl-CoA (n-C8:0CoA) + Diphosphate  (cytosol)
   Genes: WP_091573599.1